1,4-dihydroxy-2-naphthoate biosynthesis in Streptosporangium subroseum

Class: Quinol/quinone metabolism. Proteins placed by automatic annotation (unreviewed entries).

Sub-pathway: 1,4-dihydroxy-2-naphthoate from chorismate
Step 2 of 7: 2-succinyl-5-enolpyruvyl-6-hydroxy-3-cyclohexene-1-carboxylic-acid synthase (EC 2.2.1.9). Genes: menD (SAMN05216276_102581, A0A239K4Y0)
  isochorismate + 2-oxoglutarate + H(+) = 5-enolpyruvoyl-6-hydroxy-2-succinyl-cyclohex-3-ene-1-carboxylate + CO2 [RHEA:25593]
Step 6 of 7: 1,4-dihydroxy-2-naphthoyl-CoA synthase (EC 4.1.3.36). Genes: menB (SAMN05216276_102583, A0A239K6D2)
  2-succinylbenzoyl-CoA + H(+) = 1,4-dihydroxy-2-naphthoyl-CoA + H2O [RHEA:26562]

Not placed at a step:
Other members. Genes: SAMN05216276_110818 (A0A239PC79)
